Transport in Ochrovirga pacifica S85
Subsystem of EMBL GEMs Ochrovirga pacifica S85, a genome-scale metabolic model of Ochrovirga pacifica S85. It holds 49 reactions and 25 genes.
The model file names no subsystems; reactions are grouped by the subsystem or pathway that their identifiers have in BiGG, VMH, KEGG or MetaCyc, so a group may be only a fragment of its pathway.

1. 2 Phosphoglycolate transport inout via proton symport (2PGLYCt6)
   H+ [extracellular space] + 2-Phosphoglycolate [extracellular space] <-> 2-Phosphoglycolate [cytosol] + H+ [cytosol]

2. 5 Methylthio D ribose transport inout via proton symport (5MTRt2)
   5-Methylthio-D-ribose [extracellular space] + H+ [extracellular space] <-> 5-Methylthio-D-ribose [cytosol] + H+ [cytosol]

3. L arabinitol transport via passive diffusion (ABTt_1)
   L Arabinitol [extracellular space] <-> L Arabinitol [cytosol]

4. Adenosine transport in via proton symport (ADNt2)
   Adenosine [extracellular space] + H+ [extracellular space] -> Adenosine [cytosol] + H+ [cytosol]
   Genes: WP_010134163.1

5. L-arabinose transport via proton symport (ARBt2r)
   L-Arabinose [extracellular space] + H+ [extracellular space] <-> L-Arabinose [cytosol] + H+ [cytosol]
   Genes: WP_010135572.1

6. L asparagine reversible transport via proton symport (ASNt2r)
   L-Asparagine [extracellular space] + H+ [extracellular space] <-> L-Asparagine [cytosol] + H+ [cytosol]

7. Cadmium transport out via ABC system (CD2abc1), EC 3.6.3.46
   ATP [cytosol] + Cadmium [cytosol] + H2O [cytosol] -> ADP [cytosol] + H+ [cytosol] + Phosphate [cytosol] + Cadmium [extracellular space]
   Genes: WP_010136792.1

8. Citrate transport in via Ni complex (CITt12)
   Citrate [extracellular space] + H+ [extracellular space] + Nickel [extracellular space] -> Citrate [cytosol] + H+ [cytosol] + Nickel [cytosol]

9. Citrate transport in via Zn complex (CITt15)
   Citrate [extracellular space] + H+ [extracellular space] + Zinc [extracellular space] -> Citrate [cytosol] + H+ [cytosol] + Zinc [cytosol]

10. Copper export via ATPase (Cut1), EC 3.6.3.4
   ATP [cytosol] + Cu2+ [cytosol] + H2O [cytosol] -> ADP [cytosol] + H+ [cytosol] + Phosphate [cytosol] + Cu2+ [extracellular space]
   Genes: WP_010136801.1

11. Cytidine transport in via proton symport (CYTDt2)
   Cytidine [extracellular space] + H+ [extracellular space] -> Cytidine [cytosol] + H+ [cytosol]
   Genes: WP_010134163.1

12. Dodecanoate transport via proton symport (DDCAt2pp)
   Dodecanoate (n-C12:0) [periplasm] + H+ [periplasm] -> Dodecanoate (n-C12:0) [cytosol] + H+ [cytosol]

13. Iron (II) transport via ABC system (FE2abc)
   ATP [cytosol] + H2O [cytosol] + Fe2+ [extracellular space] -> ADP [cytosol] + Fe2+ [cytosol] + H+ [cytosol] + Phosphate [cytosol]
   Genes: WP_010135201.1 or WP_010135856.1 or (WP_010135856.1 and WP_010135857.1)

14. Iron  III  dicitrate transport via ABC system (FEDCabc)
   ATP [cytosol] + H2O [cytosol] + 2 Citrate [extracellular space] + Fe3+ [extracellular space] -> ADP [cytosol] + 2 Citrate [cytosol] + Fe3+ [cytosol] + H+ [cytosol] + Phosphate [cytosol]
   Genes: WP_010133875.1 or WP_010135861.1

15. D-galactonate transport via proton symport, reversible (GALCTNt2r)
   D-Galactonate [extracellular space] + H+ [extracellular space] <-> D-Galactonate [cytosol] + H+ [cytosol]

16. D galactose transport in via proton symport (GALt2)
   D-Galactose [extracellular space] + H+ [extracellular space] -> D-Galactose [cytosol] + H+ [cytosol]
   Genes: WP_010134427.1 or WP_010135572.1

17. Galactitol transport via PEP:Pyr PTS (GALTpts)
   Phosphoenolpyruvate [cytosol] + Galactitol [extracellular space] -> Galactitol 1-phosphate [cytosol] + Pyruvate [cytosol]

18. D-galacturonate transport via proton symport, reversible (GALURt2r)
   D-Galacturonate [extracellular space] + H+ [extracellular space] <-> D-Galacturonate [cytosol] + H+ [cytosol]
   Genes: WP_010137017.1

19. D-glucuronate transport via proton symport, reversible (GLCURt2r)
   D-Glucuronate [extracellular space] + H+ [extracellular space] <-> D-Glucuronate [cytosol] + H+ [cytosol]
   Genes: WP_010137017.1

20. Glucan transport via ATP transporter (GLUCAN2abc)
   ATP [cytosol] + H2O [cytosol] + Beta-1,3/1,4-glucan (Barley, n=6, Glc beta1->3,4 Glc) [extracellular space] -> ADP [cytosol] + H+ [cytosol] + Phosphate [cytosol] + Beta-1,3/1,4-glucan (Barley, n=6, Glc beta1->3,4 Glc) [cytosol]

21. Glucan transport via ATP transporter (GLUCANabc)
   ATP [cytosol] + H2O [cytosol] + Beta-1,3/1,4-glucan (Barley, n=4, Glc beta1->3,4 Glc) [extracellular space] -> ADP [cytosol] + H+ [cytosol] + Phosphate [cytosol] + Beta-1,3/1,4-glucan (Barley, n=4, Glc beta1->3,4 Glc) [cytosol]

22. L glutamate transport via proton symport  reversible (GLUt2r)
   L-Glutamate [extracellular space] + H+ [extracellular space] <-> L-Glutamate [cytosol] + H+ [cytosol]
   Genes: WP_010135855.1

23. Na+/glutamate symport (GLUt4)
   L-Glutamate [extracellular space] + Sodium [extracellular space] -> L-Glutamate [cytosol] + Sodium [cytosol]
   Genes: WP_010135855.1

24. Hexadecanoate transport via proton symport (HDCAt2pp)
   H+ [periplasm] + Hexadecanoate (n-C16:0) [periplasm] -> H+ [cytosol] + Hexadecanoate (n-C16:0) [cytosol]
   Genes: WP_010136685.1

25. Inositol transport in via proton symport (INSTt2)
   H+ [extracellular space] + Myo-Inositol [extracellular space] <-> H+ [cytosol] + Myo-Inositol [cytosol]

26. Potassium transport via uniport (facilitated diffusion) (Kt1)
   Potassium [extracellular space] -> Potassium [cytosol]
   Genes: WP_010134154.1

27. L LACt3 (L_LACt3)
   L-Lactate [cytosol] + H+ [extracellular space] -> H+ [cytosol] + L-Lactate [extracellular space]

28. Laminoribiose transport via ABC-transporter (LMN2abc)
   ATP [cytosol] + H2O [cytosol] + Laminaribiose [extracellular space] -> ADP [cytosol] + H+ [cytosol] + Phosphate [cytosol] + Laminaribiose [cytosol]

29. L lysine transport out via proton antiport reversible (LYSt3r)
   L-Lysine [cytosol] + H+ [extracellular space] -> H+ [cytosol] + L-Lysine [extracellular space]
   Genes: WP_010134006.1

30. MALTHPabc
   ATP [cytosol] + H2O [cytosol] + Maltoheptaose [extracellular space] -> ADP [cytosol] + H+ [cytosol] + Maltoheptaose [cytosol] + Phosphate [cytosol]

31. Mannotetraose transport via ABC transporter (MANTTRabc)
   ATP [cytosol] + H2O [cytosol] + Mannotetraose [extracellular space] -> ADP [cytosol] + H+ [cytosol] + Phosphate [cytosol] + Mannotetraose [cytosol]

32. Magnesium transport in/out via permease (no H+) (MGt5)
   Magnesium [extracellular space] -> Magnesium [cytosol]
   Genes: WP_010137114.1

33. Manganese transport via ABC system (MNabc), EC 3.6.3.35
   ATP [cytosol] + H2O [cytosol] + Mn2+ [extracellular space] -> ADP [cytosol] + H+ [cytosol] + Mn2+ [cytosol] + Phosphate [cytosol]
   Genes: WP_010134233.1 and WP_010134236.1 and WP_010134238.1 and WP_029489187.1

34. Sodium proton antiporter (H:NA is 2) (NAt3_2)
   Sodium [cytosol] + 2 H+ [extracellular space] -> 2 H+ [cytosol] + Sodium [extracellular space]
   Genes: WP_010134315.1

35. Ammonia ireversible transport (periplasm) (NH4tpp_1)
   H+ [periplasm] + Ammonium [periplasm] -> H+ [cytosol] + Ammonium [cytosol]
   Genes: WP_010134713.1

36. Nitrate transport in via proton symport (NO3t2)
   H+ [extracellular space] + Nitrate [extracellular space] -> H+ [cytosol] + Nitrate [cytosol]

37. O-antigen unit (O5) translocase (OAO5t3pp)
   H+ [periplasm] + Undecaprenyl diphosphate galactose-rhamnose-mannose-abequose-acetyl [cytosol] -> H+ [cytosol] + Undecaprenyl diphosphate galactose-rhamnose-mannose-abequose-acetyl [periplasm]

38. O-antigen unit (O5) translocase (OAO5t3ex)
   Undecaprenyl diphosphate galactose-rhamnose-mannose-abequose-acetyl [periplasm] -> Undecaprenyl diphosphate galactose-rhamnose-mannose-abequose-acetyl [extracellular space]

39. Octadecanoate transport via proton symport (OCDCAt2pp)
   H+ [periplasm] + Octadecanoate (n-C18:0) [periplasm] -> H+ [cytosol] + Octadecanoate (n-C18:0) [cytosol]

40. Octadecenoate transport via proton symport (OCDCEAt2pp)
   H+ [periplasm] + Octadecenoate (n-C18:1) [periplasm] -> H+ [cytosol] + Octadecenoate (n-C18:1) [cytosol]

41. Sulfate transport in via proton symport (SO4t2)
   H+ [extracellular space] + Sulfate [extracellular space] -> H+ [cytosol] + Sulfate [cytosol]
   Genes: WP_010135209.1 or WP_010135951.1

42. Sulfur diffusion (St)
   Sulfur [extracellular space] <-> Sulfur [cytosol]
   Genes: none (spontaneous)

43. Thymidine transport in via proton symport (THMDt2)
   H+ [extracellular space] + Thymidine [extracellular space] -> H+ [cytosol] + Thymidine [cytosol]
   Genes: WP_010134163.1

44. Tetradecanoate transport via proton symport (TTDCAt2pp)
   H+ [periplasm] + Tetradecanoate (n-C14:0) [periplasm] -> H+ [cytosol] + Tetradecanoate (n-C14:0) [cytosol]

45. Urate permease (URATEt_1)
   H+ [extracellular space] + Urate [extracellular space] <-> H+ [cytosol] + Urate [cytosol]

46. Xylotriose ABC transport (XYL3abc)
   ATP [cytosol] + H2O [cytosol] + Xylotriose [extracellular space] -> ADP [cytosol] + H+ [cytosol] + Phosphate [cytosol] + Xylotriose [cytosol]

47. Oligo-xylan ABC transport (XYLANabc)
   ATP [cytosol] + H2O [cytosol] + Xylan (4 backbone units, 1 glcur side chain) [extracellular space] -> ADP [cytosol] + H+ [cytosol] + Phosphate [cytosol] + Xylan (4 backbone units, 1 glcur side chain) [cytosol]

48. Xylobiose ABC transport (XYLBabc)
   ATP [cytosol] + H2O [cytosol] + Xylobiose [extracellular space] -> ADP [cytosol] + H+ [cytosol] + Phosphate [cytosol] + Xylobiose [cytosol]

49. D-xylose transport in via proton symport (XYLt2)
   H+ [extracellular space] + D-Xylose [extracellular space] -> H+ [cytosol] + D-Xylose [cytosol]
   Genes: WP_010134854.1 or WP_010135572.1

Genes: WP_010134163.1, WP_010135572.1, WP_010136792.1, WP_010136801.1, WP_010135201.1, WP_010135856.1, WP_010135857.1, WP_010133875.1, WP_010135861.1, WP_010134427.1, WP_010137017.1, WP_010135855.1, WP_010136685.1, WP_010134154.1, WP_010134006.1, WP_010137114.1, WP_010134233.1, WP_010134236.1, WP_010134238.1, WP_029489187.1, WP_010134315.1, WP_010134713.1, WP_010135209.1, WP_010135951.1, WP_010134854.1